NAD(+) biosynthesis in Cajanus cajan

Class: Cofactor biosynthesis. Proteins placed by automatic annotation (unreviewed entries).

Sub-pathway: nicotinate D-ribonucleotide from nicotinate
Step 1 of 1: nicotinate phosphoribosyltransferase (EC 6.3.4.21). Genes: KK1_013142 (A0A151TIF0), KK1_013151 (A0A151TIF6)
  5-phospho-alpha-D-ribose 1-diphosphate + nicotinate + ATP + H2O = nicotinate beta-D-ribonucleotide + ADP + phosphate + diphosphate [RHEA:36163]

Sub-pathway: nicotinate D-ribonucleotide from quinolinate
Step 1 of 1: nicotinate-nucleotide diphosphorylase (carboxylating) (EC 2.4.2.19). Genes: KK1_021026 (A0A151UBW2)
  nicotinate beta-D-ribonucleotide + CO2 + diphosphate = quinolinate + 5-phospho-alpha-D-ribose 1-diphosphate + 2 H(+) [RHEA:12733]

Sub-pathway: deamido-NAD(+) from nicotinate D-ribonucleotide
Step 1 of 1: nicotinate-nucleotide adenylyltransferase (EC 2.7.7.18); nicotinamide-nucleotide adenylyltransferase (EC 2.7.7.1). Genes: KK1_006101 (A0A151U2H5)
  nicotinate beta-D-ribonucleotide + ATP + H(+) = deamido-NAD(+) + diphosphate [RHEA:22860]
  beta-nicotinamide D-ribonucleotide + ATP + H(+) = diphosphate + NAD(+) [RHEA:21360]
